# Bacterial chemotaxis - Natranaerobius thermophilus
KEGG pathway nth02030
Organism: Natranaerobius thermophilus (Prokaryotes > Bacteria > Clostridia > Natranaerobius)
Projected from a reference pathway through KEGG orthologs, so not all of it need apply to this organism.
Class: Cellular Processes > Cell motility

Interactions and regulation (reference wiring, genes placed by orthology):
  Key: -> activation, -| inhibition, => induced expression, =| repressed expression, --- binding, -+- dissociation, ..> indirect effect, -/- lost interaction, ... state change.
  Nther_1418 [cheA] -> Nther_1407 [cheY]; Nther_1417 [cheB] (phosphorylation)
  Nther_1417 [cheB] -> Nther_1008 [mcp] group (Nther_1008 [mcp], Nther_1887 [mcp], Nther_2182 [mcp], Nther_2186 [mcp], Nther_2579 [mcp], Nther_2860 [mcp]) (demethylation, inhibition)
  Nther_1008 [mcp] group -> the complex of Nther_1419 [cheW] + Nther_1418 [cheA]
  Nther_1407 [cheY] ..> the complex of Nther_1406 [fliN] + Nther_1405 [fliM] + Nther_1392 [fliG]
  Nther_1407 [cheY] -+- Nther_1420 [cheC]
  Nther_1420 [cheC] --- Nther_1421 [cheD]
  Nther_1421 [cheD] -> Nther_1008 [mcp] group
  the complex of Nther_1406 [fliN] + Nther_1405 [fliM] + Nther_1392 [fliG] ..> the complex of Nther_1402 [motA] + Nther_1403 [motB]
  Nther_1604 [cheR] -> Nther_1008 [mcp] group (methylation, inhibition)
  Nther_0634 [cheX] -| Nther_1407 [cheY] (dephosphorylation)
  Nther_1406 [fliN] -| Nther_1407 [cheY] (dephosphorylation)
  D-Ribose -> Nther_2685 [rbsB]

Genes:
  Nther_1008: methyl-accepting chemotaxis sensory transducer [K03406]
  Nther_1887: methyl-accepting chemotaxis sensory transducer with Cache sensor [K03406]
  Nther_2182: methyl-accepting chemotaxis sensory transducer [K03406]
  Nther_2186: methyl-accepting chemotaxis sensory transducer [K03406]
  Nther_2579: methyl-accepting chemotaxis sensory transducer with Cache sensor [K03406]
  Nther_2860: methyl-accepting chemotaxis sensory transducer [K03406]
  Nther_2685: Monosaccharide-transporting ATPase [K10439]
  Nther_1418: CheA signal transduction histidine kinase [K03407; EC 2.7.13.3]
  Nther_1419: CheW protein [K03408]
  Nther_1407: response regulator receiver protein [K03413]
  Nther_1420: CheC, inhibitor of MCP methylation [K03410]
  Nther_0634: CheC domain protein [K03409]
  Nther_1417: response regulator receiver modulated CheB methylesterase [K03412; EC 3.1.1.61, 3.5.1.44]
  Nther_1421: CheD [K03411; EC 3.5.1.44]
  Nther_1604: MCP methyltransferase, CheR-type [K00575; EC 2.1.1.80]
  Nther_1392: flagellar motor switch protein FliG [K02410]
  Nther_1405: flagellar motor switch protein FliM [K02416]
  Nther_1406: CheC, inhibitor of MCP methylation / FliN fusion protein [K02417]
  Nther_1402: MotA/TolQ/ExbB proton channel [K02556]
  Nther_1403: OmpA/MotB domain protein [K02557]
